L-proline biosynthesis in Sordaria macrospora k-hell

Class: Amino-acid biosynthesis. Proteins placed by automatic annotation (unreviewed entries).

Sub-pathway: L-glutamate 5-semialdehyde from L-glutamate
Step 2 of 2: glutamate-5-semialdehyde dehydrogenase (EC 1.2.1.41). Genes: SMAC_08386 (F7W4S0)
  L-glutamate 5-semialdehyde + phosphate + NADP(+) = L-glutamyl 5-phosphate + NADPH + H(+) [RHEA:19541]

Sub-pathway: L-glutamate 5-semialdehyde from L-ornithine
Step 1 of 1: ornithine aminotransferase (EC 2.6.1.13). Genes: SMAC_02234 (F7W310)
  a 2-oxocarboxylate + L-ornithine = L-glutamate 5-semialdehyde + an L-alpha-amino acid [RHEA:13877]

Sub-pathway: L-proline from L-glutamate 5-semialdehyde
Step 1 of 1: pyrroline-5-carboxylate reductase (EC 1.5.1.2). Genes: SMAC_08891 (F7WB09)
  L-proline + NADP(+) = (S)-1-pyrroline-5-carboxylate + NADPH + 2 H(+) [RHEA:14109]
